Virion - Flavivirus and Alphavirus - Pterocles gutturalis (yellow-throated sandgrouse)
KEGG pathway pguu03264
Organism: Pterocles gutturalis (yellow-throated sandgrouse) (Eukaryotes > Animals > Birds > other Neoaves)
Projected from a reference pathway through KEGG orthologs, so not all of it need apply to this organism.
Class: Genetic Information Processing > Information processing in viruses

## Genes
- TYRO3 (104464918): tyrosine-protein kinase receptor TYRO3 [K05116; EC 2.7.10.1]
- MXRA8 (104461129): matrix-remodeling-associated protein 8 [K24402]
- PHB1 (104459847): prohibitin [K17080]
